A KEGG organism pathway
Organism: Psychroserpens ponticola (Prokaryotes > Bacteria > Bacteroidota > Psychroserpens)
Projected from a reference pathway through KEGG orthologs, so not all of it need apply to this organism.

[Reactions]
3-Oxopropanoate => Acetyl-CoA. 3-Oxopropanoate + CoA + NAD+ <=> Acetyl-CoA + CO2 + NADH + H+ (R00705, EC 1.2.1.18, 1.2.1.27). Catalysed by malonate-semialdehyde dehydrogenase (acetylating) / methylmalonate-semialdehyde dehydrogenase: MUN68_010165.
3-Oxopropanoate => Acetyl-CoA. 3-Oxopropanoate + CoA + NADP+ <=> Acetyl-CoA + CO2 + NADPH + H+ (R00706, EC 1.2.1.18). Catalysed by malonate-semialdehyde dehydrogenase (acetylating) / methylmalonate-semialdehyde dehydrogenase: MUN68_010165.
Glycerone phosphate => D-Glyceraldehyde 3-phosphate. D-Glyceraldehyde 3-phosphate <=> Glycerone phosphate (R01015, EC 5.3.1.1). Catalysed by triosephosphate isomerase (TIM): tpiA (MUN68_002905).

The pathway described above: Inositol phosphate metabolism - Psychroserpens ponticola
KEGG pathway ppon00562
Class: Metabolism > Carbohydrate metabolism
